Phosphatidylglycerol biosynthesis in Haematobacter genomosp. 1

Class: Phospholipid metabolism. Proteins placed by automatic annotation (unreviewed entries).

Sub-pathway: phosphatidylglycerol from CDP-diacylglycerol
Step 2 of 2: phosphatidylglycerophosphatase (EC 3.1.3.27). Genes: CDV49_01275 (A0A212AG09)
  a 1,2-diacyl-sn-glycero-3-phospho-(1'-sn-glycero-3'-phosphate) + H2O = a 1,2-diacyl-sn-glycero-3-phospho-(1'-sn-glycerol) + phosphate [RHEA:33751]
